# Multi-process regulation > phosphatidylinositol and inositol phosphate system > degradation > phosphoinositide 3-phosphatase (PTEN)

Organism: Davidia involucrata
Source: MapMan bin assignment (PLAZA 5.0)

Genes assigned to this bin (4):
- Dinv15748
- Dinv26858
- Dinv33807
- Dinv42179

Identifier: 27.5.2.5
Parent bin: Multi-process regulation > phosphatidylinositol and inositol phosphate system > degradation
